Organism: Thermomonospora echinospora. Proteins placed by automatic annotation (unreviewed entries).

Sub-pathway: (S)-malate from isocitrate
Step 2 of 2: malate synthase (EC 2.3.3.9). Genes: SAMN04489712_107172 (A0A1H6BK04)
  glyoxylate + acetyl-CoA + H2O = (S)-malate + CoA + H(+) [RHEA:18181]

Pathway: glyoxylate cycle (carbohydrate metabolism) in Thermomonospora echinospora.
